EMBL GEMs Clostridium akagii DSM 12554: Valine, leucine, and isoleucine metabolism
Organism: Clostridium akagii DSM 12554
16 reactions and 15 genes.
The model file names no subsystems; reactions are grouped by the subsystem or pathway that their identifiers have in BiGG, VMH, KEGG or MetaCyc, so a group may be only a fragment of its pathway.

- H+ + 2 Pyruvate → (S)-2-Acetolactate + CO2 in the cytosol. Acetolactate synthase (EC 2.2.1.6), encoded by WP_026881239.1 or WP_026883355.1 or (WP_026881710.1 and WP_026881711.1).
- (R)-2,3-Dihydroxy-3-methylbutanoate + Nicotinamide adenine dinucleotide phosphate ⇌ (S)-2-Acetolactate + H+ + Nicotinamide adenine dinucleotide phosphate - reduced in the cytosol. Ketol-acid reductoisomerase (2,3-dihydroxy-3-methylbutanoate) (EC 1.1.1.86), encoded by WP_026883354.1.
- (R)-2,3-Dihydroxy-3-methylbutanoate → 3-Methyl-2-oxobutanoate + H2O in the cytosol. Dihydroxy-acid dehydratase (2,3-dihydroxy-3-methylbutanoate) (EC 4.2.1.9), encoded by WP_026883348.1.
- 3-Methyl-2-oxobutanoate + Acetyl-CoA + H2O → 3-Carboxy-3-hydroxy-4-methylpentanoate + Coenzyme A + H+ in the cytosol. 2-isopropylmalate synthase (EC 2.3.3.13), encoded by WP_026881929.1 or WP_026883352.1 or WP_026883353.1.
- 2-Isopropylmaleate + H2O ⇌ 3-Carboxy-3-hydroxy-4-methylpentanoate in the cytosol. 2-isopropylmalate hydratase (EC 4.2.1.33), encoded by WP_026883350.1 and WP_026883351.1.
- 2-Oxoglutarate + L-Valine ⇌ 3-Methyl-2-oxobutanoate + L-Glutamate in the cytosol. Valine transaminase (EC 2.6.1.6), encoded by WP_026881993.1 or WP_051624039.1.
- 2-Oxoglutarate + L-Isoleucine ⇌ (S)-3-Methyl-2-oxopentanoate + L-Glutamate in the cytosol. Isoleucine transaminase (EC 2.6.1.42), encoded by WP_026881993.1 or WP_051624039.1.
- 2-Oxoglutarate + L-Leucine ⇌ 4-Methyl-2-oxopentanoate + L-Glutamate in the cytosol. Leucine transaminase (EC 2.6.1.67), encoded by WP_026881993.1 or WP_051624039.1.
- 4-Methyl-2-oxopentanoate + L-Glutamate → 2-Oxoglutarate + L-Leucine in the cytosol. Leucine transaminase (irreversible) (EC 2.6.1.67), encoded by WP_026881993.1.
- 3-Carboxy-2-hydroxy-4-methylpentanoate + Nicotinamide adenine dinucleotide → 3-Carboxy-4-methyl-2-oxopentanoate + H+ + Nicotinamide adenine dinucleotide - reduced in the cytosol. 3-isopropylmalate dehydrogenase (EC 1.1.1.85), encoded by WP_026883349.1.
- 3-Carboxy-4-methyl-2-oxopentanoate + H+ → 4-Methyl-2-oxopentanoate + CO2 in the cytosol. 2-Oxo-4-methyl-3-carboxypentanoate decarboxylation (EC 1.1.1.85), encoded by WP_026883349.1 (can also be spontaneous).
- 3-Carboxy-2-hydroxy-4-methylpentanoate ⇌ 2-Isopropylmaleate + H2O in the cytosol. 3-isopropylmalate dehydratase (EC 4.2.1.33), encoded by WP_026883350.1 and WP_026883351.1.
- L-Threonine → 2-Oxobutanoate + Ammonium in the cytosol. L-threonine deaminase (EC 4.3.1.19), encoded by WP_026881840.1.
- 2-Oxobutanoate + H+ + Pyruvate → (S)-2-Aceto-2-hydroxybutanoate + CO2 in the cytosol. 2-aceto-2-hydroxybutanoate synthase (EC 2.2.1.6), encoded by WP_026881710.1 and WP_026881711.1.
- (S)-2-Aceto-2-hydroxybutanoate + H+ + Nicotinamide adenine dinucleotide phosphate - reduced ⇌ (R)-2,3-Dihydroxy-3-methylpentanoate + Nicotinamide adenine dinucleotide phosphate in the cytosol. Ketol-acid reductoisomerase (2-Acetolactate) (EC 1.1.1.86), encoded by WP_026883354.1.
- (R)-2,3-Dihydroxy-3-methylpentanoate → (S)-3-Methyl-2-oxopentanoate + H2O in the cytosol. Dihydroxy-acid dehydratase (2,3-dihydroxy-3-methylpentanoate) (EC 4.2.1.9), encoded by WP_026883348.1.

Genes: WP_026881710.1, WP_026881711.1, WP_026881239.1, WP_026883355.1, WP_026883348.1, WP_026881993.1, WP_051624039.1, WP_026883349.1, WP_026883350.1, WP_026883351.1, WP_026881929.1, WP_026883352.1, WP_026883353.1, WP_026883354.1, WP_026881840.1